MapMan bin: Coenzyme metabolism > tetrapyrrol biosynthesis > protoporphyrin IX formation > coproporphyrinogen III oxidase activities > oxygen-dependent coproporphyrinogen III oxidase (HemF)
Species: Chenopodium quinoa
Database: MapMan bin assignment (PLAZA 5.0)
Identifier: 7.12.4.2.1
Parent bin: Coenzyme metabolism > tetrapyrrol biosynthesis > protoporphyrin IX formation > coproporphyrinogen III oxidase activities

Genes assigned to this bin (2):
- AUR62016021
- LOC110729700 (oxygen-dependent coproporphyrinogen-III oxidase, chloroplastic-like)
